FMN biosynthesis in Sphingomonas gei

Class: Cofactor biosynthesis. Proteins placed by automatic annotation (unreviewed entries).

Sub-pathway: FMN from riboflavin (ATP route)
Step 1 of 1: riboflavin kinase (EC 2.7.1.26); FAD synthase (EC 2.7.7.2). Genes: E5A73_05435 (A0A4S1XG40)
  riboflavin + ATP = FMN + ADP + H(+) [RHEA:14357]
  FMN + ATP + H(+) = FAD + diphosphate [RHEA:17237]
